H3f3c
Organism: Rattus norvegicus (translated from human by orthology)
Identifier: D3ZK97

Regulation collected from pathway and interaction resources:
Aurkb (Aurora kinase B) activates H3f3c [HPRD, NCI-PID, PhosphoNetworks, PhosphoPoint, PhosphoSite, RLIMS-P, SIGNOR, Wang, dbPTM, iPTMnet, phosphoELM; PMID 10464286, 10469656, 12789343, 14722118, 15130946, 15537652, 16179389, 11350965, 11856369, 12082625, 12588998, 14583461, 16222244, 28137420, 12560483, 15681610, 15684425, 15851689, 16185088, 17924679, 19007248]
Prkaca activates H3f3c [HPRD, PhosphoSite, SIGNOR, iPTMnet, phosphoELM; PMID 10464286, 12789343, 12805238, 12912980, 14583461, 14722118, 15249581, 15308689, 15537652, 15632059, 15851689, 16185088]
Carm1 (Histone-arginine methyltransferase CARM1) acts on H3f3c [HINT, HPRD, dbPTM; PMID 26551522, 11751582, 15345777, 15471871, 16497732]
A6KCZ8 activates H3f3c [HINT, IntAct, Lit-BM-17, SIGNOR; PMID 19834512, 33961781, 17403666, 19111658]
D4A5V8 acts on H3f3c [HPRD, HPRD-phos, PhosphoPoint, PhosphoSite, SIGNOR, iPTMnet, phosphoELM; PMID 11278789, 20068231, 12917630, 15994958]
Rps6ka5 inhibits (majority of sources) or activates H3f3c [SIGNOR, Wang, iPTMnet; PMID 10464286, 14625384, 15994958, 18508628]
A6JJR8 acts on H3f3c [SIGNOR, phosphoELM; PMID 11278789, 12917630, 10806218]
Mapk1 acts on H3f3c [SIGNOR, phosphoELM; PMID 11278789, 12917630, 15994958]
Mapk3 (Mitogen-activated protein kinase 3) acts on H3f3c [SIGNOR, phosphoELM; PMID 11278789, 12917630, 15994958]
Mapk8 acts on H3f3c [SIGNOR, phosphoELM; PMID 11278789, 12917630, 15994958]
Rps6ka1 inhibits H3f3c [SIGNOR, iPTMnet; PMID 10464286, 14625384, 15994958]
Rps6ka3 inhibits H3f3c [SIGNOR, iPTMnet; PMID 10464286, 14625384, 15994958]
A0A8I6A2T9 acts on H3f3c [InnateDB, Sparser; PMID 12151336, 15642175]
Chuk acts on H3f3c [InnateDB, SIGNOR; PMID 17643371, 12588998]
Kat2b inhibits H3f3c [HPRD, SIGNOR; PMID 15616580, 34811519]
Rbbp4 inhibits H3f3c [HINT, Wang; PMID 19410545, 33961781]
Sirt7 (NAD-dependent protein deacetylase sirtuin-7) activates H3f3c [SIGNOR; PMID 22722849, 30653310]
Zmynd11 activates H3f3c [Lit-BM-17, SIGNOR; PMID 24590075, 24675531]
A0A0G2K736 activates H3f3c [SIGNOR; PMID 15620353]
A0A8I5ZYM4 inhibits H3f3c [SIGNOR; PMID 18418385]
A0JPM8 activates H3f3c [SIGNOR; PMID 19111658]
A6I6S6 activates H3f3c [SIGNOR; PMID 30246379]
A6IA85 activates H3f3c [SIGNOR; PMID 16603237]
Akt1 (RAC-alpha serine/threonine-protein kinase) inhibits H3f3c [SIGNOR, iPTMnet; PMID 12588998]
Baz2b inhibits H3f3c [SIGNOR; PMID 31999386]
Cbx1 activates H3f3c [SIGNOR; PMID 19111658]
Chd2 activates H3f3c [SIGNOR; PMID 26895424]
Chek1 (Serine/threonine-protein kinase Chk1) inhibits H3f3c [PhosphoSite, SIGNOR, iPTMnet; PMID 18243098]
Dyrk3 (Dual specificity tyrosine-phosphorylation-regulated kinase 3) acts on H3f3c [PhosphoSite; PMID 10644696]
Ep300 inhibits H3f3c [SIGNOR; PMID 21131905]
Fyn inhibits H3f3c [HPRD, PhosphoSite, SIGNOR, iPTMnet, phosphoELM; PMID 15537652]
Jmjd1c inhibits H3f3c [SIGNOR; PMID 32034158]
Kat2a inhibits H3f3c [SIGNOR; PMID 34811519]
Kdm3b inhibits H3f3c [SIGNOR; PMID 16603237]
Kdm4c inhibits H3f3c [SIGNOR; PMID 29207681]
Kdm5a activates H3f3c [SIGNOR; PMID 30246379]
Kdm5b activates H3f3c [SIGNOR; PMID 30246379]
Phf2 activates (majority of sources) or inhibits H3f3c [SIGNOR; PMID 21532585]
Setd1b inhibits H3f3c [SIGNOR; PMID 32546568]
Setdb2 activates H3f3c [SIGNOR; PMID 20404330]
Signalling regulators without a cited paper, each inhibits H3f3c: A0A8I6A306, A6KID6, Eed, Ezh2, Hdac1, Rbbp7, Suz12, Yy1 [Wang]
Signalling regulators without a cited paper, each activates H3f3c: A6KLN8, Q6LED0 [KEGG-MEDICUS]; Aurkc, Incenp, Npy4r, Ppp2r5d [Wang]
Signalling regulators without a cited paper, each acts on H3f3c: Dyrk1b, Dyrk2 [PhosphoSite]; Erbb2 [PhosphoPoint]; Jak2 [iPTMnet]
Foxp3 regulates transcription of H3f3c [HTRIdb; PMID 20554955]
Binding partners, no direction known: A0A8I5ZJ57 [HINT, HPRD; PMID 15616580, 33961781]; A0A8I5ZUP3 [HINT, HPRD, IntAct; PMID 15664198, 23075851, 26167883, 33961781, 35489058, 35870648]; Atrx [HINT, Lit-BM-17; PMID 20211137, 21666679, 25538301, 33961781, 20110566, 20504901, 20651253, 24530302]; Bptf [HINT, HPRD, Lit-BM-17; PMID 16728978, 20953165, 16728976]; Cbx4 [DIP, Lit-BM-17; PMID 18927235, 26496610]; Chaf1a [HINT, IntAct; PMID 23075851, 33961781]; Daxx [HINT, HuRI, IntAct, Lit-BM-17; PMID 20211137, 20504901, 20651253, 23075851, 23142979, 24209620, 24530302, 27581705, 27626385, 33961781, 32296183]; Dnmt3a [HINT, IntAct, Lit-BM-17; PMID 19834512, 25383530]; H3f3c [DIP, HINT; PMID 23075851, 21636898, 26167883, 26551522, 27358293, 28374988, 30287617, 30733384, 31519882, 32911480, 34569136, 35870648, 35981082, 37120012, 37757444, 37981206]; H4c2; Hist1h4m; H4c16 [HINT, IntAct; PMID 21636898, 23075851, 23142979, 24183680, 25408271, 26167883, 27338793, 27358293, 27581705, 28374988, 30287617, 30733384, 31519882, 32911480, 33857403, 35489058, 35870648, 35981082, 37120012, 37757444, 37981206]; Hira [BioGRID, HINT, HPRD; PMID 20211137, 19410545, 24209620, 33961781, 9731536]; Mllt3 [HINT, Lit-BM-17; PMID 25417107]; Parp1 [BioGRID, HINT; PMID 20525793, 28190768]; Ubn1 [BioGRID, HINT; PMID 26159857, 33961781]